L-lysine biosynthesis via DAP pathway in Streptomyces qaidamensis

Class: Amino-acid biosynthesis. Proteins placed by automatic annotation (unreviewed entries).

Sub-pathway: (S)-tetrahydrodipicolinate from L-aspartate
Step 1 of 4: aspartate kinase (EC 2.7.2.4). Genes: A4E84_21975 (A0A143C4P4)
  L-aspartate + ATP = 4-phospho-L-aspartate + ADP [RHEA:23776]
Step 2 of 4: aspartate-semialdehyde dehydrogenase (EC 1.2.1.11). Genes: asd (A4E84_13940, A0A143C0E2), asd (A4E84_21980, A0A143C370)
  L-aspartate 4-semialdehyde + phosphate + NADP(+) = 4-phospho-L-aspartate + NADPH + H(+) [RHEA:24284]
Step 3 of 4: 4-hydroxy-tetrahydrodipicolinate synthase (EC 4.3.3.7). Genes: dapA (A4E84_09710, A0A143BX64), dapA (A4E84_29320, A0A143C710)
  L-aspartate 4-semialdehyde + pyruvate = (2S,4S)-4-hydroxy-2,3,4,5-tetrahydrodipicolinate + H2O + H(+) [RHEA:34171]
Step 4 of 4: 4-hydroxy-tetrahydrodipicolinate reductase (EC 1.17.1.8). Genes: dapB (A4E84_29295, A0A143C714)
  (S)-2,3,4,5-tetrahydrodipicolinate + NADP(+) + H2O = (2S,4S)-4-hydroxy-2,3,4,5-tetrahydrodipicolinate + NADPH + H(+) [RHEA:35331]
  (S)-2,3,4,5-tetrahydrodipicolinate + NAD(+) + H2O = (2S,4S)-4-hydroxy-2,3,4,5-tetrahydrodipicolinate + NADH + H(+) [RHEA:35323]

Sub-pathway: LL-2,6-diaminopimelate from (S)-tetrahydrodipicolinate (succinylase route)
Step 1 of 3: 2,3,4,5-tetrahydropyridine-2,6-dicarboxylate N-succinyltransferase (EC 2.3.1.117). Genes: dapD (A4E84_09720, A0A143BY60)
  (S)-2,3,4,5-tetrahydrodipicolinate + succinyl-CoA + H2O = (S)-2-succinylamino-6-oxoheptanedioate + CoA [RHEA:17325]

Sub-pathway: DL-2,6-diaminopimelate from LL-2,6-diaminopimelate
Step 1 of 1: diaminopimelate epimerase (EC 5.1.1.7). Genes: dapF (A4E84_29580, A0A143C756)
  (2S,6S)-2,6-diaminopimelate = meso-2,6-diaminopimelate [RHEA:15393]

Sub-pathway: L-lysine from DL-2,6-diaminopimelate
Step 1 of 1: diaminopimelate decarboxylase (EC 4.1.1.20). Genes: lysA (A4E84_27330, A0A143C618)
  meso-2,6-diaminopimelate + H(+) = L-lysine + CO2 [RHEA:15101]
